A KEGG organism pathway
Organism: Clostridium cadaveris (Prokaryotes > Bacteria > Clostridia > Clostridium)
Derived from the reference map by orthology, which does not show that the pathway is active here.

[Reactions]
Acetyl-CoA <=> Acetoacetyl-CoA. 2 Acetyl-CoA <=> CoA + Acetoacetyl-CoA (R00238, EC 2.3.1.9). Catalysed by acetyl-CoA C-acetyltransferase: KQH81_13395.
Pyruvate => Acetyl-CoA. Acetyl-CoA + Formate <=> CoA + Pyruvate (R00212, EC 2.3.1.54). Catalysed by formate C-acetyltransferase: pflB (KQH81_09850).
Pyruvate => Acetyl-CoA. 2 Reduced ferredoxin + Acetyl-CoA + CO2 + 2 H+ <=> 2 Oxidized ferredoxin + Pyruvate + CoA (R01196, EC 1.2.7.1, 1.2.7.11). Catalysed by 2-oxoglutarate/2-oxoacid ferredoxin oxidoreductase subunit alpha: vorB (KQH81_06275); 2-oxoglutarate/2-oxoacid ferredoxin oxidoreductase subunit beta: KQH81_06280; pyruvate-ferredoxin/flavodoxin oxidoreductase: nifJ (KQH81_06545), nifJ (KQH81_16650).
Butanal => Butanoyl-CoA. Butanal + CoA + NAD+ <=> Butanoyl-CoA + NADH + H+ (R01172, EC 1.2.1.10). Catalysed by acetaldehyde dehydrogenase (acetylating): KQH81_05825, KQH81_10415; acetaldehyde dehydrogenase / alcohol dehydrogenase: adhE (KQH81_09765).
Butanoyl-CoA <=> Butanoylphosphate. Butanoyl-CoA + Orthophosphate <=> CoA + Butanoylphosphate (R01174, EC 2.3.1.19). Catalysed by phosphate butyryltransferase: ptb (KQH81_15150).
Butanoyl-CoA => Crotonoyl-CoA. Butanoyl-CoA + FAD <=> FADH2 + Crotonoyl-CoA (R01175, EC 1.3.8.1). Catalysed by butyryl-CoA dehydrogenase: KQH81_14145.
Butanoic acid <=> Butanoylphosphate. ATP + Butanoic acid <=> ADP + Butanoylphosphate (R01688, EC 2.7.2.7). Catalysed by butyrate kinase: buk (KQH81_15145).
Crotonoyl-CoA <=> (S)-3-Hydroxybutanoyl-CoA. (S)-3-Hydroxybutanoyl-CoA <=> Crotonoyl-CoA + H2O (R03026, EC 4.2.1.150). Catalysed by short-chain-enoyl-CoA hydratase: KQH81_11445, KQH81_14150.
(S)-3-Hydroxybutanoyl-CoA <=> Acetoacetyl-CoA. (S)-3-Hydroxybutanoyl-CoA + NADP+ <=> Acetoacetyl-CoA + NADPH + H+ (R01976, EC 1.1.1.157). Catalysed by 3-hydroxybutyryl-CoA dehydrogenase: KQH81_14130.
(R)-3-Hydroxybutanoyl-CoA <=> Crotonoyl-CoA. (R)-3-Hydroxybutanoyl-CoA <=> Crotonoyl-CoA + H2O (R03027, EC 4.2.1.55). Catalysed by 3-hydroxybutyryl-CoA dehydratase: KQH81_02190, KQH81_12630.
Vinylacetyl-CoA <=> Crotonoyl-CoA (R03031, EC 5.3.3.3). Catalysed by 4-hydroxybutyryl-CoA dehydratase / vinylacetyl-CoA-Delta-isomerase: KQH81_12640.
Butanal <=> 1-Butanol. Butanal + NADH + H+ <=> 1-Butanol + NAD+ (R03544, EC 1.1.1.-). Catalysed by butanol dehydrogenase: KQH81_16600.
Butanal <=> 1-Butanol. Butanal + NADPH + H+ <=> 1-Butanol + NADP+ (R03545, EC 1.1.1.-). Catalysed by butanol dehydrogenase: KQH81_16600.
4-Hydroxybutanoic acid <=> 4-Hydroxybutyryl-CoA. 4-Hydroxybutanoic acid + Acetyl-CoA <=> 4-Hydroxybutyryl-CoA + Acetate (R05336, EC 2.8.3.-). Catalysed by 4-hydroxybutyrate CoA-transferase: KQH81_12645.
4-Hydroxybutyryl-CoA <=> Crotonoyl-CoA. 4-Hydroxybutyryl-CoA <=> Crotonoyl-CoA + H2O (R10782, EC 4.2.1.120). Catalysed by 4-hydroxybutyryl-CoA dehydratase / vinylacetyl-CoA-Delta-isomerase: KQH81_12640.

Name of this pathway: Butanoate metabolism - Clostridium cadaveris
KEGG pathway ccaa00650
Class: Metabolism > Carbohydrate metabolism
